Peptidoglycan biosynthesis in Litchfieldia salsa

Class: Cell wall biogenesis. Proteins placed by automatic annotation (unreviewed entries).

Member: D-alanine--D-alanine ligase (EC 6.3.2.4). Genes: ddl (SAMN05216565_11847, A0A1H0WXR6)
  2 D-alanine + ATP = D-alanyl-D-alanine + ADP + phosphate + H(+) [RHEA:11224]
Member: UDP-N-acetylmuramate dehydrogenase (EC 1.3.1.98). Genes: murB (SAMN05216565_102170, A0A1H0RDW3)
  UDP-N-acetyl-alpha-D-muramate + NADP(+) = UDP-N-acetyl-3-O-(1-carboxyvinyl)-alpha-D-glucosamine + NADPH + H(+) [RHEA:12248]
Member: glutamate racemase (EC 5.1.1.3). Genes: murI (SAMN05216565_10159, A0A1H0NXY4)
  L-glutamate = D-glutamate [RHEA:12813]
Member: UDP-N-acetylmuramoyl-L-alanine--D-glutamate ligase (EC 6.3.2.9). Genes: murD (SAMN05216565_102173, A0A1H0RFC4)
  UDP-N-acetyl-alpha-D-muramoyl-L-alanine + D-glutamate + ATP = UDP-N-acetyl-alpha-D-muramoyl-L-alanyl-D-glutamate + ADP + phosphate + H(+) [RHEA:16429]
Member: UDP-N-acetylglucosamine 1-carboxyvinyltransferase (EC 2.5.1.7). Genes: murA (SAMN05216565_104114, A0A1H0U3J3), murA (SAMN05216565_104160, A0A1H0U582)
  phosphoenolpyruvate + UDP-N-acetyl-alpha-D-glucosamine = UDP-N-acetyl-3-O-(1-carboxyvinyl)-alpha-D-glucosamine + phosphate [RHEA:18681]
Member: UDP-N-acetylmuramate--L-alanine ligase (EC 6.3.2.8). Genes: murC (SAMN05216565_101182, A0A1H0P6P2)
  UDP-N-acetyl-alpha-D-muramate + L-alanine + ATP = UDP-N-acetyl-alpha-D-muramoyl-L-alanine + ADP + phosphate + H(+) [RHEA:23372]
Member: UDP-N-acetylmuramoyl-L-alanyl-D-glutamate--2,6-diaminopimelate ligase (EC 6.3.2.13). Genes: murE (SAMN05216565_102176, A0A1H0REA1)
  UDP-N-acetyl-alpha-D-muramoyl-L-alanyl-D-glutamate + meso-2,6-diaminopimelate + ATP = UDP-N-acetyl-alpha-D-muramoyl-L-alanyl-gamma-D-glutamyl-meso-2,6-diaminopimelate + ADP + phosphate + H(+) [RHEA:23676]
Member: UDP-N-acetylmuramoyl-tripeptide--D-alanyl-D-alanine ligase (EC 6.3.2.10). Genes: murF (SAMN05216565_11848, A0A1H0WY71)
  D-alanyl-D-alanine + UDP-N-acetyl-alpha-D-muramoyl-L-alanyl-gamma-D-glutamyl-meso-2,6-diaminopimelate + ATP = UDP-N-acetyl-alpha-D-muramoyl-L-alanyl-gamma-D-glutamyl-meso-2,6-diaminopimeloyl-D-alanyl-D-alanine + ADP + phosphate + H(+) [RHEA:28374]
Member: phospho-N-acetylmuramoyl-pentapeptide-transferase (EC 2.7.8.13). Genes: mraY (SAMN05216565_102174, A0A1H0RFE5)
  UDP-N-acetyl-alpha-D-muramoyl-L-alanyl-gamma-D-glutamyl-meso-2,6-diaminopimeloyl-D-alanyl-D-alanine + di-trans,octa-cis-undecaprenyl phosphate = di-trans,octa-cis-undecaprenyl diphospho-N-acetyl-alpha-D-muramoyl-L-alanyl-D-glutamyl-meso-2,6-diaminopimeloyl-D-alanyl-D-alanine + UMP [RHEA:28386]
Member: undecaprenyldiphospho-muramoylpentapeptide beta-N-acetylglucosaminyltransferase (EC 2.4.1.227). Genes: murG (SAMN05216565_102171, A0A1H0REJ3)
  di-trans,octa-cis-undecaprenyl diphospho-N-acetyl-alpha-D-muramoyl-L-alanyl-D-glutamyl-meso-2,6-diaminopimeloyl-D-alanyl-D-alanine + UDP-N-acetyl-alpha-D-glucosamine = di-trans,octa-cis-undecaprenyl diphospho-[N-acetyl-alpha-D-glucosaminyl-(1->4)]-N-acetyl-alpha-D-muramoyl-L-alanyl-D-glutamyl-meso-2,6-diaminopimeloyl-D-alanyl-D-alanine + UDP + H(+) [RHEA:31227]
Other members. Genes: SAMN05216565_102177 (A0A1H0REX5), SAMN05216565_102178 (A0A1H0RFN5), SAMN05216565_102411 (A0A1H0RVZ9), SAMN05216565_103380 (A0A1H0TAE1), SAMN05216565_104278 (A0A1H0UBI8), SAMN05216565_106157 (A0A1H0VBA4), SAMN05216565_11187 (A0A1H0WHA2), SAMN05216565_111129 (A0A1H0WI09), SAMN05216565_11718 (A0A1H0WW19), SAMN05216565_1253 (A0A1H0X284), murE (SAMN05216565_12218, A0A1H0X2D9)
